A KEGG organism pathway
Organism: Castor canadensis (American beaver) (Eukaryotes > Animals > Mammals > Rodents)
Projected from a reference pathway through KEGG orthologs, so not all of it need apply to this organism.

Genes:
  Cd68 (109674769): macrosialin [K06501]
  Arsb (109675293): arylsulfatase B [K01135; EC 3.1.6.12]
  Ctso (109676099): cathepsin O [K01374; EC 3.4.22.42]
  109676125: cathepsin G-like [K01319; EC 3.4.21.20]
  109676132: sialin-like isoform X1 [K12301]
  109677619: AP-3 complex subunit sigma-1-like [K12399]
  Npc1 (109678064): Niemann-Pick C1 protein [K12385]
  Fuca1 (109680874): tissue alpha-L-fucosidase [K01206; EC 3.2.1.51]
  Hyal4 (109681133): hyaluronidase-4 [K01197; EC 3.2.1.35]
  109681134: hyaluronidase PH-20-like [K01197; EC 3.2.1.35]
  Ctss (109681200): cathepsin S [K01368; EC 3.4.22.27]
  Ctsk (109681204): cathepsin K isoform X1 [K01371; EC 3.4.22.38]
  Man2b1 (109681246): lysosomal alpha-mannosidase [K12311; EC 3.2.1.24]
  Dnase2 (109681258): LOW QUALITY PROTEIN: deoxyribonuclease-2-alpha [K01158; EC 3.1.22.1]
  Mfsd8 (109681422): major facilitator superfamily domain-containing protein 8 isoform X1 [K12307]
  Laptm5 (109681741): lysosomal-associated transmembrane protein 5 [K12387]
  Laptm4a (109681749): lysosomal-associated transmembrane protein 4A [K12387]
  Fuca2 (109681885): plasma alpha-L-fucosidase [K01206; EC 3.2.1.51]
  Ctsb (109682023): cathepsin B isoform X1 [K01363; EC 3.4.22.1]
  Ap1b1 (109682514): AP-1 complex subunit beta-1 isoform X1 [K12392]
  109682634: N-acetylglucosamine-6-sulfatase-like [K01137; EC 3.1.6.14]
  Manba (109682967): beta-mannosidase isoform X1 [K01192; EC 3.2.1.25]
  109682998: cation-independent mannose-6-phosphate receptor-like [K06564]
  Igf2r (109682999): LOW QUALITY PROTEIN: cation-independent mannose-6-phosphate receptor-like [K06564]
  Cln3 (109683381): battenin isoform X1 [K12389]
  109683411: cathepsin L1-like [K01365; EC 3.4.22.15]
  109683413: cathepsin L1-like isoform X1 [K01365; EC 3.4.22.15]
  Abcb9 (109683517): ATP-binding cassette sub-family B member 9 [K05656]
  Ap3m2 (109683542): AP-3 complex subunit mu-2 [K12398]
  109683856: napsin-A [K08565; EC 3.4.23.-]
  109683880: napsin-A [K08565; EC 3.4.23.-]
  Ap3m1 (109684402): AP-3 complex subunit mu-1 isoform X1 [K12398]
  Gaa (109684706): lysosomal alpha-glucosidase isoform X1 [K12316; EC 3.2.1.20]
  Nagpa (109684800): N-acetylglucosamine-1-phosphodiester alpha-N-acetylglucosaminidase [K01125; EC 3.1.4.45]
  Atp6v0a2 (109684877): V-type proton ATPase 116 kDa subunit a [K02154]
  Cltc (109685120): clathrin heavy chain 1 isoform X1 [K04646]
  Man2b1 (109685194): lysosomal alpha-mannosidase-like [K12311; EC 3.2.1.24]
  Psap (109685382): prosaposin isoform X1 [K12382]
  109685496: AP-3 complex subunit sigma-1-like [K12399]
  Gga1 (109685676): ADP-ribosylation factor-binding protein GGA1 isoform X1 [K12404]
  Cltb (109685778): clathrin light chain B [K04645]
  Sort1 (109685946): sortilin [K12388]
  Hexa (109686164): beta-hexosaminidase subunit alpha [K12373; EC 3.2.1.52]
  Gla (109686187): LOW QUALITY PROTEIN: alpha-galactosidase A [K01189; EC 3.2.1.22]
  Npc2 (109686292): epididymal secretory protein E1 [K13443]
  Ap3d1 (109686628): AP-3 complex subunit delta-1 isoform X1 [K12396]
  Clta (109686851): clathrin light chain A isoform X1 [K04644]
  Lamp1 (109686931): lysosome-associated membrane glycoprotein 1 [K06528]
  Ctsw (109687087): cathepsin W [K08569; EC 3.4.22.-]
  Ctsf (109687122): cathepsin F isoform X1 [K01373; EC 3.4.22.41]
  Atp6v0a1 (109687326): LOW QUALITY PROTEIN: V-type proton ATPase 116 kDa subunit a [K02154]
  Naglu (109687328): LOW QUALITY PROTEIN: alpha-N-acetylglucosaminidase [K01205; EC 3.2.1.50]
  Psapl1 (109687444): proactivator polypeptide-like 1 [K12382]
  Atp6v1h (109687455): V-type proton ATPase subunit H isoform X1 [K02144]
  Gga3 (109687597): ADP-ribosylation factor-binding protein GGA3 isoform X1 [K12404]
  109687922: cathepsin L1-like [K01365; EC 3.4.22.15]
  109687925: LOW QUALITY PROTEIN: cathepsin L1-like [K01365; EC 3.4.22.15]
  Gba1 (109688023): glucosylceramidase isoform X1 [K01201; EC 3.2.1.45]
  Ap4b1 (109688090): AP-4 complex subunit beta-1 isoform X1 [K12401]
  Dnase2b (109688704): deoxyribonuclease-2-beta [K01158; EC 3.1.22.1]
  Litaf (109688734): lipopolysaccharide-induced tumor necrosis factor-alpha factor isoform X1 [K19363]
  Dmxl2 (109688867): dmX-like protein 2 [K24155]
  Wdr7 (109688897): WD repeat-containing protein 7 isoform X1 [K24738]
  Gusb (109688981): beta-glucuronidase-like [K01195; EC 3.2.1.31]
  Ap1m2 (109689051): AP-1 complex subunit mu-2 isoform X1 [K12393]
  Ap1m1 (109689053): AP-1 complex subunit mu-1 [K12393]
  Ctsa (109689272): lysosomal protective protein [K13289; EC 3.4.16.5]
  Naga (109689379): alpha-N-acetylgalactosaminidase [K01204; EC 3.2.1.49]
  Gns (109689473): N-acetylglucosamine-6-sulfatase [K01137; EC 3.1.6.14]
  Neu1 (109689589): sialidase-1 [K01186; EC 3.2.1.18]
  Dmxl1 (109689597): dmX-like protein 1 isoform X1 [K24155]
  109689699: ectonucleoside triphosphate diphosphohydrolase 4-like [K12305; EC 3.6.1.6]
  Entpd4 (109689706): ectonucleoside triphosphate diphosphohydrolase 4 [K12305; EC 3.6.1.6]
  Gm2a (109689734): ganglioside GM2 activator [K12383]
  Ctsd (109689769): cathepsin D isoform X1 [K01379; EC 3.4.23.5]
  Atp6v0c (109689939): V-type proton ATPase 16 kDa proteolipid subunit [K02155]
  Sgsh (109689941): N-sulphoglucosamine sulphohydrolase [K01565; EC 3.10.1.1]
  Gnptg (109690146): N-acetylglucosamine-1-phosphotransferase subunit gamma isoform X1 [K10087]
  Gnptab (109690295): N-acetylglucosamine-1-phosphotransferase subunits alpha/beta isoform X1 [K08239; EC 2.7.8.17]
  Ppt2 (109690406): lysosomal thioesterase PPT2 [K01074; EC 3.1.2.22]
  Ap4s1 (109690456): AP-4 complex subunit sigma-1 [K12403]
  Hgsnat (109690641): LOW QUALITY PROTEIN: heparan-alpha-glucosaminide N-acetyltransferase-like [K10532; EC 2.3.1.78]
  109690642: heparan-alpha-glucosaminide N-acetyltransferase-like isoform X1 [K10532; EC 2.3.1.78]
  Atp6v0d1 (109691245): V-type proton ATPase subunit d 1 [K02146]
  Ap1s2 (109691427): AP-1 complex subunit sigma-2 isoform X1 [K12394]
  Ap3s1 (109691511): AP-3 complex subunit sigma-1 isoform X1 [K12399]
  Ap4m1 (109691552): AP-4 complex subunit mu-1 isoform X1 [K12402]
  Ppt1 (109691574): palmitoyl-protein thioesterase 1 [K01074; EC 3.1.2.22]
  Atp6ap1 (109691912): LOW QUALITY PROTEIN: V-type proton ATPase subunit S1 [K03662]
  Tcirg1 (109692077): V-type proton ATPase 116 kDa subunit a isoform X1 [K02154]
  Asah1 (109692105): acid ceramidase [K12348; EC 3.5.1.23]
  Galns (109692745): N-acetylgalactosamine-6-sulfatase isoform X1 [K01132; EC 3.1.6.4]
  Ctsz (109692783): cathepsin Z isoform X1 [K08568; EC 3.4.18.1]
  Ap1s1 (109692818): AP-1 complex subunit sigma-1A isoform X1 [K12394]
  Arsa (109693084): arylsulfatase A isoform X1 [K01134; EC 3.1.6.8]
  Hyal2 (109693216): hyaluronidase-2 [K01197; EC 3.2.1.35]
  Hyal1 (109693223): hyaluronidase-1 [K01197; EC 3.2.1.35]
  Hyal3 (109693227): hyaluronidase-3 isoform X1 [K01197; EC 3.2.1.35]
  Glb1 (109693698): beta-galactosidase isoform X1 [K12309; EC 3.2.1.23]
  Mcoln1 (109694016): mucolipin-1 isoform X1 [K04992]
  Ap1g1 (109694289): AP-1 complex subunit gamma-1 isoform X1 [K12391]
  Ctns (109694465): cystinosin isoform X1 [K12386]
  Lipa (109694733): lysosomal acid lipase/cholesteryl ester hydrolase [K01052; EC 3.1.1.13]
  Cd164 (109694754): sialomucin core protein 24 isoform X1 [K06546]
  Ids (109695031): iduronate 2-sulfatase isoform X1 [K01136; EC 3.1.6.13]
  Laptm4b (109695166): lysosomal-associated transmembrane protein 4B [K12387]
  Cln5 (109695359): ceroid-lipofuscinosis neuronal protein 5 [K12390]
  Atp6v0b (109695496): LOW QUALITY PROTEIN: V-type proton ATPase 21 kDa proteolipid subunit [K03661]
  Smpd1 (109695569): sphingomyelin phosphodiesterase isoform X1 [K12350; EC 3.1.4.12]
  Hexb (109696115): beta-hexosaminidase subunit beta [K12373; EC 3.2.1.52]
  Cd63 (109696189): CD63 antigen [K06497]
  Acp2 (109696191): lysosomal acid phosphatase [K14410; EC 3.1.3.2]
  Atp6v0d2 (109696209): LOW QUALITY PROTEIN: V-type proton ATPase subunit d 2 [K02146]
  Tpp1 (109696314): tripeptidyl-peptidase 1 [K01279; EC 3.4.14.9]
  Ap1s3 (109696371): AP-1 complex subunit sigma-3 [K12395]
  109696440: cathepsin L1-like [K01365; EC 3.4.22.15]
  Lgmn (109696677): legumain [K01369; EC 3.4.22.34]
  Slc11a2 (109696737): natural resistance-associated macrophage protein 2 isoform X1 [K21398]
  Ap1g2 (109696808): AP-1 complex subunit gamma-like 2 [K12391]
  Sumf1 (109696829): sulfatase-modifying factor 1 isoform X1 [K13444; EC 1.8.3.7]
  Ctsh (109697210): pro-cathepsin H isoform X1 [K01366; EC 3.4.22.16]
  Ctse (109697219): cathepsin E isoform X1 [K01382; EC 3.4.23.34]
  Pla2g15 (109697456): group XV phospholipase A2 [K06129; EC 3.1.1.5]
  Ap3s2 (109697526): AP-3 complex subunit sigma-2 [K12399]
  M6pr (109697722): cation-dependent mannose-6-phosphate receptor isoform X1 [K10089]
  Abca2 (109697985): LOW QUALITY PROTEIN: ATP-binding cassette sub-family A member 2 [K05642]
  Aga (109698217): N(4)-(beta-N-acetylglucosaminyl)-L-asparaginase [K01444; EC 3.5.1.26]
  Idua (109698229): LOW QUALITY PROTEIN: alpha-L-iduronidase [K01217; EC 3.2.1.76]
  Ncoa7 (109698273): nuclear receptor coactivator 7-like [K25442]
  Lamp2 (109698510): lysosome-associated membrane glycoprotein 2 isoform X1 [K06528]
  Slc11a1 (109698646): natural resistance-associated macrophage protein 1 [K12347]
  Ap3b2 (109699022): AP-3 complex subunit beta-2 [K12397]
  Scarb2 (109699388): lysosome membrane protein 2 [K12384]
  Ap3b1 (109699431): AP-3 complex subunit beta-1 isoform X1 [K12397]
  Gga2 (109699639): LOW QUALITY PROTEIN: ADP-ribosylation factor-binding protein GGA2 [K12404]
  Ap4e1 (109699906): AP-4 complex subunit epsilon-1 isoform X1 [K12400]
  Lamp3 (109700298): lysosome-associated membrane glycoprotein 3 [K06562]
  Galc (109700619): galactocerebrosidase isoform X1 [K01202; EC 3.2.1.46]
  109700886: nuclear receptor coactivator 7-like [K25442]
  Acp5 (109701066): tartrate-resistant acid phosphatase type 5 [K14379; EC 3.1.3.2]
  109701164: LOW QUALITY PROTEIN: AP-3 complex subunit sigma-2-like [K12399]
  Slc17a5 (109701216): sialin isoform X1 [K12301]
  Meak7 (109701415): TLD domain-containing protein 1 isoform X1 [K27947]
  Ctsc (109701576): dipeptidyl peptidase 1 isoform X1 [K01275; EC 3.4.14.1]
  109702168: ceroid-lipofuscinosis neuronal protein 5 [K12390]
  109702494: LOW QUALITY PROTEIN: hyaluronidase PH-20-like [K01197; EC 3.2.1.35]
  109702496: LOW QUALITY PROTEIN: hyaluronidase PH-20-like [K01197; EC 3.2.1.35]
  109702929: AP-3 complex subunit sigma-1-like [K12399]
  109703088: sialomucin core protein 24-like [K06546]

Compounds on the reference map, across all species:
ATP; ADP; D-Mannose; D-Mannose 6-phosphate

Name of this pathway: Lysosome - Castor canadensis (American beaver)
KEGG pathway ccan04142
Class: Cellular Processes > Transport and catabolism

Lysosomes are membrane-delimited organelles in animal cells serving as the cell's main digestive compartment to which all sorts of macromolecules are delivered for degradation. They contain more than 40 hydrolases in an acidic environment (pH of about 5). After synthesis in the ER, lysosomal enzymes are decorated with mannose-6-phosphate residues, which are recognized by mannose-6-phosphate receptors in the trans-Golgi network. They are packaged into clathrin-coated vesicles and are transported to late endosomes. Substances for digestion are acquired by the lysosomes via a series of processes including endocytosis, phagocytosis, and autophagy.

Related pathways:
  Other glycan degradation; Glycosaminoglycan degradation; SNARE interactions in vesicular transport; Autophagy - animal; Endocytosis
